Organism: Aegilops tauschii
Source: MapMan bin assignment (PLAZA 5.0)

Genes assigned to this bin (1):
- AET1Gv20268800

MapMan bin: Protein homeostasis > ubiquitin-proteasome system > N-degron pathways > Pro/N-degron pathway > GID ubiquitination complex > component GID9
Identifier: 19.2.1.3.1.9
Parent bin: Protein homeostasis > ubiquitin-proteasome system > N-degron pathways > Pro/N-degron pathway > GID ubiquitination complex
